Pathway: Arginine biosynthesis - Orbus sturtevantii
KEGG pathway osv00220
Organism: Orbus sturtevantii (Prokaryotes > Bacteria > other Gammaproteobacteria > Orbus)
The steps and any description are KEGG's general ones. This genome's genes are matched to them by orthology.
Only part of this genome's gene assignments is listed here.
Class: Metabolism > Amino acid metabolism

Ornithine biosynthesis, glutamate => ornithine (module M00028, complete in this genome):
(1) L-Glutamate => N-Acetyl-L-glutamate. Acetyl-CoA + L-Glutamate <=> CoA + N-Acetyl-L-glutamate (R00259, EC 2.3.1.1). Catalysed by amino-acid N-acetyltransferase: argA (RHO12_09070).
(2) N-Acetyl-L-glutamate => N-Acetyl-L-glutamate 5-phosphate. ATP + N-Acetyl-L-glutamate <=> ADP + N-Acetyl-L-glutamate 5-phosphate (R02649, EC 2.7.2.8). Catalysed by acetylglutamate kinase: argB (RHO12_04875).
(3) N-Acetyl-L-glutamate 5-phosphate => N-Acetyl-L-glutamate 5-semialdehyde. N-Acetyl-L-glutamate 5-semialdehyde + Orthophosphate + NADP+ <=> N-Acetyl-L-glutamate 5-phosphate + NADPH + H+ (R03443, EC 1.2.1.38). Catalysed by N-acetyl-gamma-glutamyl-phosphate reductase: argC (RHO12_04880).
(4) N-Acetyl-L-glutamate 5-semialdehyde => N-Acetylornithine. N-Acetylornithine + 2-Oxoglutarate <=> N-Acetyl-L-glutamate 5-semialdehyde + L-Glutamate (R02283, EC 2.6.1.11). Catalysed by acetylornithine/N-succinyldiaminopimelate aminotransferase: RHO12_08700.
(5) N-Acetylornithine => L-Ornithine. N-Acetylornithine + H2O <=> Acetate + L-Ornithine (R00669, EC 3.5.1.16). Catalysed by acetylornithine deacetylase: argE (RHO12_00900).

Arginine biosynthesis, glutamate => acetylcitrulline => arginine (module M00845, partly present):
(1) L-Glutamate => N-Acetyl-L-glutamate. Reaction R00259 (argA), as in step 1 of module M00028.
(2) N-Acetyl-L-glutamate => N-Acetyl-L-glutamate 5-phosphate. Reaction R02649 (argB), as in step 2 of module M00028.
(3) N-Acetyl-L-glutamate 5-phosphate => N-Acetyl-L-glutamate 5-semialdehyde. Reaction R03443 (argC), as in step 3 of module M00028.
(4) N-Acetyl-L-glutamate 5-semialdehyde => N-Acetylornithine. Reaction R02283 (RHO12_08700), as in step 4 of module M00028.
(5) N-Acetylornithine + Carbamoyl phosphate => N-Acetyl-L-citrulline. Reaction R07245.
(6) N-Acetyl-L-citrulline => L-Citrulline. N-Acetyl-L-citrulline + H2O <=> Acetate + L-Citrulline (R09107, EC 3.5.1.16). Catalysed by acetylornithine deacetylase: argE.
(7) L-Citrulline + L-Aspartate => N-(L-Arginino)succinate. Reaction R01954.
(8) N-(L-Arginino)succinate => L-Arginine + Fumarate. N-(L-Arginino)succinate <=> Fumarate + L-Arginine (R01086, EC 4.3.2.1). Catalysed by argininosuccinate lyase: argH (RHO12_04865).

Ornithine-ammonia cycle (module M00978, partly present):
(1) Ammonia => L-Glutamine. ATP + L-Glutamate + Ammonia <=> ADP + Orthophosphate + L-Glutamine (R00253, EC 6.3.1.2). Catalysed by glutamine synthetase: glnA (RHO12_09105).
(2) L-Glutamine => Carbamoyl phosphate. 2 ATP + L-Glutamine + HCO3- + H2O <=> 2 ADP + Orthophosphate + L-Glutamate + Carbamoyl phosphate (R00575, EC 6.3.5.5). Catalysed by carbamoyl-phosphate synthase large subunit: carB (RHO12_10715); carbamoyl-phosphate synthase small subunit: carA (RHO12_10720).
(3) Carbamoyl phosphate => L-Citrulline. Carbamoyl phosphate + L-Ornithine <=> Orthophosphate + L-Citrulline (R01398, EC 2.1.3.3). Catalysed by ornithine carbamoyltransferase: argF (RHO12_10725).
(4) L-Citrulline => N-(L-Arginino)succinate. Reaction R01954.
(5) N-(L-Arginino)succinate => L-Arginine. Reaction R01086 (argH), as in step 8 of module M00845.
(6) L-Arginine => CO2 + Ammonia. Reaction R13308.

Further reactions:
- L-Glutamate <=> Ammonia. L-Glutamate + NADP+ + H2O <=> 2-Oxoglutarate + Ammonia + NADPH + H+ (R00248, EC 1.4.1.4). Catalysed by glutamate dehydrogenase (NADP+): gdhA (RHO12_00130).
- L-Glutamine => Ammonia. L-Glutamine + H2O <=> L-Glutamate + Ammonia (R00256, EC 6.3.5.5). Catalysed by carbamoyl-phosphate synthase large subunit: carB; carbamoyl-phosphate synthase small subunit: carA.
- 2-Oxoglutarate => L-Glutamate. L-Aspartate + 2-Oxoglutarate <=> Oxaloacetate + L-Glutamate (R00355, EC 2.6.1.1). Catalysed by aspartate aminotransferase: RHO12_08255.

Modules complete in this genome:
- Ornithine biosynthesis, glutamate => ornithine (M00028)
